Pathway: Protein processing in endoplasmic reticulum - Methylotuvimicrobium buryatense
KEGG pathway mbur04141
Organism: Methylotuvimicrobium buryatense (Prokaryotes > Bacteria > other Gammaproteobacteria > Methylotuvimicrobium)
The steps and any description are KEGG's general ones. This genome's genes are matched to them by orthology.
Class: Genetic Information Processing > Folding, sorting and degradation

The endoplasmic reticulum (ER) is a subcellular organelle where proteins are folded with the help of lumenal chaperones. Newly synthesized peptides enter the ER via the sec61 pore and are glycosylated. Correctly folded proteins are packaged into transport vesicles that shuttle them to the Golgi complex. Misfolded proteins are retained within the ER lumen in complex with molecular chaperones. Proteins that are terminally misfolded bind to BiP and are directed toward degradation through the proteasome in a process called ER-associated degradation (ERAD). Accumulation of misfolded proteins in the ER causes ER stress and activates a signaling pathway called the unfolded protein response (UPR). In certain severe situations, however, the protective mechanisms activated by the UPR are not sufficient to restore normal ER function and cells die by apoptosis.

Genes:
htpG (EQU24_17885): molecular chaperone HtpG [K04079]
EQU24_12235: Hsp20/alpha crystallin family protein [K13993]
